Organism: Actinacidiphila reveromycinica. Proteins placed by automatic annotation (unreviewed entries).

Sub-pathway: D-glyceraldehyde 3-phosphate and beta-D-fructose 6-phosphate from D-ribose 5-phosphate and D-xylulose 5-phosphate (non-oxidative stage)
Step 2 of 3: transaldolase (EC 2.2.1.2). Genes: tal (RVR_2030, A0A7U3VMJ7)
  D-sedoheptulose 7-phosphate + D-glyceraldehyde 3-phosphate = D-erythrose 4-phosphate + beta-D-fructose 6-phosphate [RHEA:17053]

Sub-pathway: D-ribulose 5-phosphate from D-glucose 6-phosphate (oxidative stage)
Step 1 of 3: glucose-6-phosphate dehydrogenase (NADP(+)) (EC 1.1.1.49); glucose-6-phosphate dehydrogenase [NAD(P)(+)] (EC 1.1.1.363). Genes: zwf (RVR_2031, A0A7U3UQ43), zwf (RVR_9965, A0A7U3V0G0)
  D-glucose 6-phosphate + NADP(+) = 6-phospho-D-glucono-1,5-lactone + NADPH + H(+) [RHEA:15841]
Step 2 of 3: 6-phosphogluconolactonase (EC 3.1.1.31). Genes: pgl (RVR_2033, A0A7U3VMJ5)
  6-phospho-D-glucono-1,5-lactone + H2O = 6-phospho-D-gluconate + H(+) [RHEA:12556]
Step 3 of 3: phosphogluconate dehydrogenase (NADP(+)-dependent, decarboxylating) (EC 1.1.1.44). Genes: RVR_9875 (A0A7U3V0A2)
  6-phospho-D-gluconate + NADP(+) = D-ribulose 5-phosphate + CO2 + NADPH [RHEA:10116]

Pathway: pentose phosphate pathway (carbohydrate degradation) in Actinacidiphila reveromycinica.
